DTDP-L-rhamnose biosynthesis in Granulicella sibirica

Class: Carbohydrate biosynthesis. Proteins placed by automatic annotation (unreviewed entries).

Member: dTDP-4-dehydrorhamnose 3,5-epimerase (EC 5.1.3.13). Genes: GRAN_0979 (A0A4Q0T6M2)
  dTDP-4-dehydro-6-deoxy-alpha-D-glucose = dTDP-4-dehydro-beta-L-rhamnose [RHEA:16969]
Member: dTDP-4-dehydrorhamnose reductase (EC 1.1.1.133). Genes: GRAN_0976 (A0A4Q0T7K3)
  dTDP-beta-L-rhamnose + NADP(+) = dTDP-4-dehydro-beta-L-rhamnose + NADPH + H(+) [RHEA:21796]
